UDP-N-acetyl-alpha-D-glucosamine biosynthesis in Sistotremastrum niveocremeum HHB9708

Class: Nucleotide-sugar biosynthesis. Proteins placed by automatic annotation (unreviewed entries).

Sub-pathway: N-acetyl-alpha-D-glucosamine 1-phosphate from alpha-D-glucosamine 6-phosphate (route I)
Step 1 of 2: glucosamine-phosphate N-acetyltransferase (EC 2.3.1.4). Genes: SISNIDRAFT_524863 (A0A164R287)
  D-glucosamine 6-phosphate + acetyl-CoA = N-acetyl-D-glucosamine 6-phosphate + CoA + H(+) [RHEA:10292]
Step 2 of 2: phosphoacetylglucosamine mutase (EC 5.4.2.3). Genes: SISNIDRAFT_408002 (A0A164XHR9)
  N-acetyl-alpha-D-glucosamine 1-phosphate = N-acetyl-D-glucosamine 6-phosphate [RHEA:23804]

Sub-pathway: alpha-D-glucosamine 6-phosphate from D-fructose 6-phosphate
Step 1 of 1: glutamine--fructose-6-phosphate transaminase (isomerizing) (EC 2.6.1.16). Genes: SISNIDRAFT_492627 (A0A164ZZ84)
  D-fructose 6-phosphate + L-glutamine = D-glucosamine 6-phosphate + L-glutamate [RHEA:13237]

Not placed at a step:
Other members. Genes: SISNIDRAFT_414408 (A0A164SBD9)
